A KEGG organism pathway
Organism: Mycolicibacterium diernhoferi (Prokaryotes > Bacteria > Actinomycetota > Mycolicibacterium)
Derived from the reference map by orthology, which does not show that the pathway is active here.

## Reaction sequence 1
1) Acetyl-CoA <=> Acetyl phosphate. Acetyl-CoA + Orthophosphate <=> CoA + Acetyl phosphate (R00230, EC 2.3.1.8). Catalysed by phosphate acetyltransferase: pta (K0O62_03690).
2) Acetyl phosphate <=> Acetate. ATP + Acetate <=> ADP + Acetyl phosphate (R00315, EC 2.7.2.1). Catalysed by acetate kinase: K0O62_03695.

## Further reactions
  L-Cysteate => Taurine. L-Cysteate <=> Taurine + CO2 (R01682, EC 4.1.1.15). Catalysed by glutamate decarboxylase: K0O62_06940.
  2-Oxoglutarate + Taurine => L-Glutamate + Sulfoacetaldehyde. Taurine + 2-Oxoglutarate <=> Sulfoacetaldehyde + L-Glutamate (R01684, EC 2.6.1.55). Catalysed by taurine---2-oxoglutarate transaminase: K0O62_28155.
  L-Glutamate => 2-Oxoglutarate. L-Glutamate + NAD+ + H2O <=> 2-Oxoglutarate + Ammonia + NADH + H+ (R00243, EC 1.4.1.2). Catalysed by glutamate dehydrogenase: K0O62_19855, K0O62_26845.
  L-Alanine <=> Pyruvate. L-Alanine + NAD+ + H2O <=> Pyruvate + Ammonia + NADH + H+ (R00396, EC 1.4.1.1). Catalysed by alanine dehydrogenase: ald (K0O62_11960).
  3-Sulfino-L-alanine => Hypotaurine. 3-Sulfino-L-alanine <=> Hypotaurine + CO2 (R02466, EC 4.1.1.15). Catalysed by glutamate decarboxylase: K0O62_06940.

The pathway described above: Taurine and hypotaurine metabolism - Mycolicibacterium diernhoferi
KEGG pathway mdf00430
Class: Metabolism > Metabolism of other amino acids

## Modules complete in this genome
  Phosphate acetyltransferase-acetate kinase pathway, acetyl-CoA => acetate (M00579)
